Organism: Musa acuminata
Source: MapMan bin assignment (PLAZA 5.0)

Subgroup 1 (16):
Ma06_g38550, Ma08_g12330, Ma10_g19350, Ma09_g27650, Ma05_g12680, Ma04_g33070, Ma05_g05360, Ma11_g19750, Ma10_g25020, Ma11_g02480, Ma01_g13740, Ma04_g20770, Ma02_g24220, Ma05_g22860, Ma05_g24150, Ma07_g12780

Subgroup 2 (22):
Ma01_g10630, Ma01_g16350, Ma02_g06460, Ma02_g18140, Ma03_g13410, Ma04_g05850, Ma04_g28130, Ma05_g04600, Ma05_g24290, Ma06_g06620, Ma06_g19290, Ma06_g36110, Ma07_g10370, Ma08_g02630, Ma09_g13350, Ma09_g20520, Ma09_g21750, Ma09_g24100, Ma10_g03500, Ma10_g06050, Ma10_g07850, Ma11_g07260

MapMan bin: Cell cycle organisation > cell cycle control > cyclin-dependent regulation > cyclin-dependent protein kinase inhibitor activities
Identifier: 13.1.1.3
Parent bin: Cell cycle organisation > cell cycle control > cyclin-dependent regulation
Child terms with annotated genes: Cell cycle organisation > cell cycle control > cyclin-dependent regulation > cyclin-dependent protein kinase inhibitor activities > inhibitor (KRP/ICK) (16); Cell cycle organisation > cell cycle control > cyclin-dependent regulation > cyclin-dependent protein kinase inhibitor activities > inhibitor (SIM) (22)
